MapMan bin: RNA processing > RNA modification > pseudouridylation > tRNA pseudouridine synthase (TruD)
Species: Amborella trichopoda
Database: MapMan bin assignment (PLAZA 5.0)
Identifier: 16.5.3.3
Parent bin: RNA processing > RNA modification > pseudouridylation

Genes assigned to this bin (1):
- ATR0665G477
